Organism: Lactuca sativa
Source: MapMan bin assignment (PLAZA 5.0)

Genes assigned to this bin (5):
Lsat_1_v5_gn_9_27880, Lsat_1_v5_gn_5_182920, Lsat_1_v5_gn_4_881, Lsat_1_v5_gn_3_107020, Lsat_1_v5_gn_8_92540

MapMan bin: Protein modification > glycosylation > N-linked glycosylation > oligosaccharyl transferase (OST) complex > component HAP6
Identifier: 18.1.1.5.6
Parent bin: Protein modification > glycosylation > N-linked glycosylation > oligosaccharyl transferase (OST) complex
